Acarbose and validamycin biosynthesis - Paraglaciecola psychrophila
KEGG pathway gps00525
Organism: Paraglaciecola psychrophila (Prokaryotes > Bacteria > other Gammaproteobacteria > Paraglaciecola)
Derived from the reference map by orthology, which does not show that the pathway is active here.
Class: Metabolism > Biosynthesis of other secondary metabolites

Reactions:
- D-Glucose 1-phosphate => dTDP-glucose. dTTP + D-Glucose 1-phosphate <=> Diphosphate + dTDP-glucose (R02328, EC 2.7.7.24). Catalysed by glucose-1-phosphate thymidylyltransferase: C427_1644.
- dTDP-glucose => dTDP-4-oxo-6-deoxy-D-glucose. dTDP-glucose <=> dTDP-4-oxo-6-deoxy-D-glucose + H2O (R06513, EC 4.2.1.46). Catalysed by dTDP-glucose 4,6-dehydratase: rfbB (C427_1647).
